Pyrimidine metabolism - Chlamydia trachomatis A2497
KEGG pathway cty00240
Organism: Chlamydia trachomatis A2497 (Prokaryotes > Bacteria > Chlamydiota > Chlamydia)
Genes are placed on KEGG's reference pathway by orthology. The organism may not use every step.
Class: Metabolism > Nucleotide metabolism

Pyrimidine ribonucleotide biosynthesis, UMP => UDP/UTP,CDP/CTP (module M00052, complete in this genome)
1) UMP <=> UDP. ATP + UMP <=> ADP + UDP (R00158, EC 2.7.4.22). Catalysed by uridylate kinase: pyrH (CTR_6831).
2) UDP <=> UTP. ATP + UDP <=> ADP + UTP (R00156, EC 2.7.4.6). Catalysed by nucleoside-diphosphate kinase: ndk (CTR_5031).
3) UTP => CTP. ATP + UTP + Ammonia <=> ADP + Orthophosphate + CTP (R00571, EC 6.3.4.2). Catalysed by CTP synthase: pyrG (CTR_1771). Alternatively: ATP + UTP + L-Glutamine + H2O <=> ADP + Orthophosphate + CTP + L-Glutamate (R00573, EC 6.3.4.2). Catalysed by CTP synthase: pyrG.
4) CTP <=> CDP. ATP + CDP <=> ADP + CTP (R00570, EC 2.7.4.6). Catalysed by nucleoside-diphosphate kinase: ndk.

Deoxyribonucleotide biosynthesis, ADP/GDP/CDP/UDP => dATP/dGTP/dCTP/dUTP (module M00053, complete in this genome)
1) ADP => dADP. dADP + Thioredoxin disulfide + H2O <=> Thioredoxin + ADP (R02017, EC 1.17.4.1). Catalysed by ribonucleoside-diphosphate reductase alpha chain: nrdA (CTR_8341); ribonucleoside-diphosphate reductase beta chain: nrdB (CTR_8351).
2) dADP => dATP. ATP + dADP <=> ADP + dATP (R01137, EC 2.7.4.6). Catalysed by nucleoside-diphosphate kinase: ndk.
3) New starting compound: GDP => dGDP. dGDP + Thioredoxin disulfide + H2O <=> GDP + Thioredoxin (R02019, EC 1.17.4.1). Catalysed by ribonucleoside-diphosphate reductase alpha chain: nrdA; ribonucleoside-diphosphate reductase beta chain: nrdB.
4) dGDP => dGTP. ATP + dGDP <=> ADP + dGTP (R01857, EC 2.7.4.6). Catalysed by nucleoside-diphosphate kinase: ndk.
5) New starting compound: CDP => dCDP. dCDP + Thioredoxin disulfide + H2O <=> Thioredoxin + CDP (R02024, EC 1.17.4.1). Catalysed by ribonucleoside-diphosphate reductase alpha chain: nrdA; ribonucleoside-diphosphate reductase beta chain: nrdB.
6) dCDP <=> dCTP. ATP + dCDP <=> ADP + dCTP (R02326, EC 2.7.4.6). Catalysed by nucleoside-diphosphate kinase: ndk.
7) New starting compound: UDP => dUDP. dUDP + Thioredoxin disulfide + H2O <=> Thioredoxin + UDP (R02018, EC 1.17.4.1). Catalysed by ribonucleoside-diphosphate reductase alpha chain: nrdA; ribonucleoside-diphosphate reductase beta chain: nrdB.
8) dUDP <=> dUTP. ATP + dUDP <=> ADP + dUTP (R02331, EC 2.7.4.6). Catalysed by nucleoside-diphosphate kinase: ndk.

Pyrimidine deoxyribonucleotide biosynthesis, UDP => dTTP (module M00938, partly present)
1) UDP => dUDP. Reaction R02018 (nrdA, nrdB), as in step 7 of module M00053.
2) dUDP <=> dUTP. Reaction R02331 (ndk), as in step 8 of module M00053.
3) dUTP => dUMP. dUTP + H2O <=> dUMP + Diphosphate (R02100, EC 3.6.1.23). Catalysed by dUTP diphosphatase: dut (CTR_2871).
4) dUMP => dTMP. Reaction R02101 or R06613. No gene is listed for this step.
5) dTMP => dTDP. ATP + dTMP <=> ADP + dTDP (R02094, EC 2.7.4.9). Catalysed by dTMP kinase: tdk (CTR_1821).
6) dTDP <=> dTTP. ATP + dTDP <=> ADP + dTTP (R02093, EC 2.7.4.6). Catalysed by nucleoside-diphosphate kinase: ndk.

Further reactions
UMP => Uridine. UMP + H2O <=> Uridine + Orthophosphate (R00963, EC 3.1.3.5). Catalysed by 5'/3'-nucleotidase: surE (CTR_2121).
dUMP => dUDP. ATP + dUMP <=> ADP + dUDP (R02098, EC 2.7.4.9). Catalysed by dTMP kinase: tdk.
dUMP => Deoxyuridine. dUMP + H2O <=> Deoxyuridine + Orthophosphate (R02102, EC 3.1.3.5). Catalysed by 5'/3'-nucleotidase: surE.
dTMP => Thymidine. dTMP + H2O <=> Thymidine + Orthophosphate (R01569, EC 3.1.3.5). Catalysed by 5'/3'-nucleotidase: surE.
dTTP => dTMP. dTTP + H2O <=> dTMP + Diphosphate (R11323, EC 3.6.1.-). Catalysed by nucleoside triphosphate pyrophosphatase: CTR_3471.
UTP => UMP. UTP + H2O <=> UMP + Diphosphate (R00662, EC 3.6.1.-). Catalysed by nucleoside triphosphate pyrophosphatase: CTR_3471.
CTP => CMP. CTP + H2O <=> CMP + Diphosphate (R00515, EC 3.6.1.-). Catalysed by nucleoside triphosphate pyrophosphatase: CTR_3471.
CMP => Cytidine. CMP + H2O <=> Cytidine + Orthophosphate (R00511, EC 3.1.3.5). Catalysed by 5'/3'-nucleotidase: surE.
CMP <=> CDP. ATP + CMP <=> ADP + CDP (R00512, EC 2.7.4.25). Catalysed by CMP/dCMP kinase: cmk (CTR_4541).
dCMP => Deoxycytidine. dCMP + H2O <=> Deoxycytidine + Orthophosphate (R01664, EC 3.1.3.5). Catalysed by 5'/3'-nucleotidase: surE.
dCMP <=> dCDP. ATP + dCMP <=> ADP + dCDP (R01665, EC 2.7.4.25). Catalysed by CMP/dCMP kinase: cmk.
2'-Deoxy-5-hydroxymethylcytidine-5'-diphosphate => 2'-Deoxy-5-hydroxymethylcytidine-5'-triphosphate. 2'-Deoxy-5-hydroxymethylcytidine-5'-diphosphate + ATP <=> 2'-Deoxy-5-hydroxymethylcytidine-5'-triphosphate + ADP (R00139, EC 2.7.4.6). Catalysed by nucleoside-diphosphate kinase: ndk.
dCTP => dUTP. dCTP + H2O <=> dUTP + Ammonia (R02325, EC 3.5.4.13). Catalysed by dCTP deaminase: dcd (CTR_0381).
3'-UMP => Uridine. 3'-UMP + H2O <=> Uridine + Orthophosphate (R01877, EC 3.1.3.6). Catalysed by 5'/3'-nucleotidase: surE.
3'-CMP => Cytidine. 3'-CMP + H2O <=> Cytidine + Orthophosphate (R02370, EC 3.1.3.6). Catalysed by 5'/3'-nucleotidase: surE.

Compounds on the reference map, across all species
UDP; DNA; RNA; CMP; CTP; L-Glutamine; UTP; Urea; beta-Alanine; UMP; Uracil; CDP; 5-Phospho-alpha-D-ribose 1-diphosphate; Carbamoyl phosphate; Thymine; Thymidine; 3-Oxopropanoate; dCMP; Orotate; Uridine; (S)-Dihydroorotate; dTDP; dTMP; dUMP; Cytosine; Malonate; 5,6-Dihydrouracil; N-Carbamoyl-L-aspartate; dCTP; dTTP; dUTP; Cytidine; Deoxyuridine; 2-Deoxy-D-ribose 1-phosphate; dCDP; Barbiturate; Deoxycytidine; 3',5'-Cyclic CMP; 3-Hydroxypropanoate; Orotidine 5'-phosphate; Pseudouridine 5'-phosphate; (R)-3-Amino-2-methylpropanoate; dUDP; 3'-UMP; Carbamate; Pseudouridine; Methylmalonate; 2',3'-Cyclic CMP; 2',3'-Cyclic UMP; 5-Methylcytosine; 3-Ureidopropionate; 5-Hydroxymethyldeoxycytidylate; 5-Methylbarbiturate; 3'-CMP; P1,P4-Bis(5'-uridyl) tetraphosphate; 2'-Deoxy-5-hydroxymethylcytidine-5'-diphosphate; 2'-Deoxy-5-hydroxymethylcytidine-5'-triphosphate; 3-Oxo-3-ureidopropanoate; (Z)-3-Ureidoacrylate peracid; (Z)-3-Peroxyaminoacrylate; Aminoacrylate; Ureidoacrylate; 3-Oxo-3-ureidoisobutyrate; (R)-5,6-Dihydrothymine; (R)-3-Ureidoisobutyrate; 3',5'-Cyclic UMP

Modules complete in this genome
Pyrimidine ribonucleotide biosynthesis, UMP => UDP/UTP,CDP/CTP (M00052)
Deoxyribonucleotide biosynthesis, ADP/GDP/CDP/UDP => dATP/dGTP/dCTP/dUTP (M00053)

Related pathways
Pentose phosphate pathway; Alanine, aspartate and glutamate metabolism; Valine, leucine and isoleucine degradation
